Phenylalanine metabolism - Polymorphospora rubra
KEGG pathway pry00360
Organism: Polymorphospora rubra (Prokaryotes > Bacteria > Actinomycetota > Polymorphospora)
Derived from the reference map by orthology, which does not show that the pathway is active here.
Class: Metabolism > Amino acid metabolism

## Phenylacetate degradation, phenylaxetate => acetyl-CoA/succinyl-CoA (module M00878, partly present)
1) Phenylacetic acid => Phenylacetyl-CoA. Reaction R02539. No gene is listed for this step.
2) Phenylacetyl-CoA => 2-(1,2-Epoxy-1,2-dihydrophenyl)acetyl-CoA. Phenylacetyl-CoA + Oxygen + NADPH + H+ <=> 2-(1,2-Epoxy-1,2-dihydrophenyl)acetyl-CoA + H2O + NADP+ (R09838, EC 1.14.13.149). Catalysed by ring-1,2-phenylacetyl-CoA epoxidase subunit PaaA: paaA (Prubr_22180); ring-1,2-phenylacetyl-CoA epoxidase subunit PaaB: paaB (Prubr_22170); ring-1,2-phenylacetyl-CoA epoxidase subunit PaaC: paaC (Prubr_22160); ring-1,2-phenylacetyl-CoA epoxidase subunit PaaD: paaD (Prubr_22150); ring-1,2-phenylacetyl-CoA epoxidase subunit PaaE: paaE (Prubr_22140).
3) 2-(1,2-Epoxy-1,2-dihydrophenyl)acetyl-CoA <=> 2-Oxepin-2(3H)-ylideneacetyl-CoA (R09837, EC 5.3.3.18). Catalysed by 2-(1,2-epoxy-1,2-dihydrophenyl)acetyl-CoA isomerase: paaG_2 (Prubr_32140), Prubr_43170, Prubr_58340.
4) 2-Oxepin-2(3H)-ylideneacetyl-CoA => 3-Oxo-5,6-dehydrosuberyl-CoA semialdehyde. Reaction R09836. No gene is listed for this step.
5) 3-Oxo-5,6-dehydrosuberyl-CoA semialdehyde => 3-Oxo-5,6-dehydrosuberyl-CoA. Reaction R09820. No gene is listed for this step.
6) 3-Oxo-5,6-dehydrosuberyl-CoA => 5-Carboxy-2-pentenoyl-CoA. 3-Oxo-5,6-dehydrosuberyl-CoA + CoA <=> 5-Carboxy-2-pentenoyl-CoA + Acetyl-CoA (R09839, EC 2.3.1.223). Catalysed by 2-(1,2-epoxy-1,2-dihydrophenyl)acetyl-CoA isomerase: paaG_2, Prubr_43170, Prubr_58340.
7) 5-Carboxy-2-pentenoyl-CoA => (3S)-3-Hydroxyadipyl-CoA. 5-Carboxy-2-pentenoyl-CoA + H2O <=> (3S)-3-Hydroxyadipyl-CoA (R06942, EC 4.2.1.17). Catalysed by enoyl-CoA hydratase: paaG_3 (Prubr_38640), Prubr_44040.
8) (3S)-3-Hydroxyadipyl-CoA => 3-Oxoadipyl-CoA. (3S)-3-Hydroxyadipyl-CoA + NAD+ <=> 3-Oxoadipyl-CoA + NADH + H+ (R06941, EC 1.1.1.157). Catalysed by 3-hydroxybutyryl-CoA dehydrogenase: Prubr_23210, Prubr_37790, paaH (Prubr_37920), Prubr_50200, Prubr_50210, Prubr_50280.
9) 3-Oxoadipyl-CoA => Succinyl-CoA. Reaction R00829. No gene is listed for this step.

## Further reactions
* trans-Cinnamate => cis-3-(3-Carboxyethenyl)-3,5-cyclohexadiene-1,2-diol. trans-Cinnamate + Oxygen + NADH + H+ <=> cis-3-(3-Carboxyethenyl)-3,5-cyclohexadiene-1,2-diol + NAD+ (R06783, EC 1.14.12.19). Catalysed by 3-phenylpropionate/trans-cinnamate dioxygenase ferredoxin component: Prubr_02250.
* 2-Hydroxy-2,4-pentadienoate => 4-Hydroxy-2-oxopentanoate. 2-Hydroxy-2,4-pentadienoate + H2O <=> 4-Hydroxy-2-oxopentanoate (R02601, EC 4.2.1.80). Catalysed by 2-keto-4-pentenoate hydratase: mhpD_1 (Prubr_10620), mhpD_2 (Prubr_59230), Prubr_63350.
* 4-Hydroxy-2-oxopentanoate => Acetaldehyde. Acetaldehyde + Pyruvate <=> 4-Hydroxy-2-oxopentanoate (R00750, EC 4.1.3.39). Catalysed by 4-hydroxy 2-oxovalerate aldolase: Prubr_10600, Prubr_51680, Prubr_59250, Prubr_63370.
* Acetaldehyde <=> Acetyl-CoA. Acetaldehyde + CoA + NAD+ <=> Acetyl-CoA + NADH + H+ (R00228, EC 1.2.1.10). Catalysed by acetaldehyde dehydrogenase: Prubr_10610, Prubr_51670, Prubr_59240, Prubr_63360.
* Phenylpropanoate => cis-3-(Carboxy-ethyl)-3,5-cyclo-hexadiene-1,2-diol. Phenylpropanoate + Oxygen + NADH + H+ <=> cis-3-(Carboxy-ethyl)-3,5-cyclo-hexadiene-1,2-diol + NAD+ (R06782, EC 1.14.12.19). Catalysed by 3-phenylpropionate/trans-cinnamate dioxygenase ferredoxin component: Prubr_02250.
* Phenylacetyl-CoA => Phenylacetic acid. Phenylacetyl-CoA + H2O <=> Phenylacetic acid + CoA (R09840, EC 3.1.2.-). Catalysed by acyl-CoA thioesterase: Prubr_06510.
* Phenylpyruvate <=> L-Phenylalanine. L-Phenylalanine + 2-Oxoglutarate <=> Phenylpyruvate + L-Glutamate (R00694, EC 2.6.1.9). Catalysed by histidinol-phosphate aminotransferase: hisC (Prubr_03640), Prubr_09100, pat_1 (Prubr_30390), pat_2 (Prubr_63390), pat_3 (Prubr_63990).
* Phenylpyruvate => 2-Hydroxyphenylacetate. Phenylpyruvate + Oxygen <=> 2-Hydroxyphenylacetate + CO2 (R01372, EC 1.13.11.27). Catalysed by 4-hydroxyphenylpyruvate dioxygenase: Prubr_69690.
* 2-Phenylacetamide => Phenylacetic acid. 2-Phenylacetamide + H2O <=> Phenylacetic acid + Ammonia (R02540, EC 3.5.1.4). Catalysed by amidase: amiB2 (Prubr_14060), Prubr_28290, Prubr_43800, Prubr_66620.
* L-Phenylalanine => 2-Phenylacetamide. L-Phenylalanine + Oxygen <=> 2-Phenylacetamide + CO2 (R00698, EC 1.11.1.21). Catalysed by catalase-peroxidase: katG (Prubr_06980), Prubr_27770.
* L-Phenylalanine => Phenethylamine. L-Phenylalanine <=> Phenethylamine + CO2 (R00699, EC 4.1.1.28). Catalysed by aromatic-L-amino-acid/L-tryptophan decarboxylase: Prubr_03120.
* Phenylethyl alcohol <=> Phenylacetaldehyde. Phenylethyl alcohol + NAD+ <=> Phenylacetaldehyde + NADH + H+ (R02611, EC 1.1.1.90). Catalysed by aryl-alcohol dehydrogenase: Prubr_74330.
